MapMan bin: External stimuli response > symbiont > solute transport > lipid transporter (STR)
Species: Hordeum vulgare
Database: MapMan bin assignment (PLAZA 5.0)
Identifier: 26.10.4.1
Parent bin: External stimuli response > symbiont > solute transport

Genes assigned to this bin (2):
- Horvu_MOREX_3H01G393100
- Horvu_MOREX_5H01G346400
